Protein homeostasis > ubiquitin-proteasome system > ubiquitin-fold protein conjugation > ubiquitin conjugation (ubiquitylation) > ubiquitin-ligase E3 activities > RING-domain E3 ligase activities > E3 ubiquitin ligase (FLY)
Brassica oleracea, MapMan bin assignment (PLAZA 5.0)

Identifier: 19.2.2.1.4.3.8
Parent bin: Protein homeostasis > ubiquitin-proteasome system > ubiquitin-fold protein conjugation > ubiquitin conjugation (ubiquitylation) > ubiquitin-ligase E3 activities > RING-domain E3 ligase activities

Genes assigned to this bin (2):
- BolC7t40478H
- BolC8t48758H
